A KEGG organism pathway
Organism: Paraburkholderia edwinii (Prokaryotes > Bacteria > Betaproteobacteria > Paraburkholderia)
The steps and any description are KEGG's general ones. This genome's genes are matched to them by orthology.

[Reaction sequence 1]
1. 3-Phospho-D-glycerate => 3-Phosphonooxypyruvate. 3-Phospho-D-glycerate + NAD+ <=> 3-Phosphonooxypyruvate + NADH + H+ (R01513, EC 1.1.1.95). Catalysed by D-3-phosphoglycerate dehydrogenase / 2-oxoglutarate reductase: KZJ38_00800, KZJ38_29145.
2. 3-Phosphonooxypyruvate => O-Phospho-L-serine. O-Phospho-L-serine + 2-Oxoglutarate <=> 3-Phosphonooxypyruvate + L-Glutamate (R04173, EC 2.6.1.52). Catalysed by phosphoserine aminotransferase: serC (KZJ38_06425), serC (KZJ38_20495).
3. O-Phospho-L-serine => L-Serine. O-Phospho-L-serine + H2O <=> L-Serine + Orthophosphate (R00582, EC 3.1.3.3). Catalysed by phosphoserine phosphatase: serB (KZJ38_10255).

[Reaction sequence 2 (genes listed for only part of it)]
1. Glycine => L-Serine. 5,10-Methylenetetrahydrofolate + Glycine + H2O <=> Tetrahydrofolate + L-Serine (R00945, EC 2.1.2.1). Catalysed by glycine hydroxymethyltransferase: KZJ38_05120.
2. L-Serine => Hydroxypyruvate. L-Serine + Glyoxylate <=> Hydroxypyruvate + Glycine (R00588, EC 2.6.1.45). Catalysed by alanine-glyoxylate transaminase / serine-glyoxylate transaminase / serine-pyruvate transaminase: KZJ38_24495, KZJ38_26080.
3. Hydroxypyruvate => D-Glycerate. Reaction R01388. No gene is listed for this step.
4. D-Glycerate => 2-Phospho-D-glycerate. Reaction R08572. No gene is listed for this step.
5. 2-Phospho-D-glycerate <=> Phosphoenolpyruvate. 2-Phospho-D-glycerate <=> Phosphoenolpyruvate + H2O (R00658, EC 4.2.1.11). Catalysed by enolase 1/2/3: eno (KZJ38_14090).
6. Phosphoenolpyruvate => Oxaloacetate. Orthophosphate + Oxaloacetate <=> H2O + Phosphoenolpyruvate + CO2 (R00345, EC 4.1.1.31). Catalysed by phosphoenolpyruvate carboxylase: ppc (KZJ38_15400).
7. Oxaloacetate => (S)-Malate. (S)-Malate + NAD+ <=> Oxaloacetate + NADH + H+ (R00342, EC 1.1.1.37). Catalysed by malate dehydrogenase: KZJ38_36260.
8. (S)-Malate => L-Malyl-CoA. Reaction R01256. No gene is listed for this step.
9. L-Malyl-CoA => Glyoxylate. Reaction R00473. No gene is listed for this step.
10. Glyoxylate => Glycine. Reaction R00588 (KZJ38_24495, KZJ38_26080), as in step 2 of reaction sequence 2.

[Reaction sequence 3 (genes listed for only part of it)]
1. Formaldehyde => Glycerone. Reaction R01440. No gene is listed for this step.
2. Glycerone => Glycerone phosphate. Reaction R01011. No gene is listed for this step.
3. Glycerone phosphate <=> D-Fructose 1,6-bisphosphate. D-Fructose 1,6-bisphosphate <=> Glycerone phosphate + D-Glyceraldehyde 3-phosphate (R01068, EC 4.1.2.13). Catalysed by fructose-bisphosphate aldolase, class I: KZJ38_35110; fructose-bisphosphate aldolase, class II: fba (KZJ38_20205).
4. D-Fructose 1,6-bisphosphate => D-Fructose 6-phosphate. D-Fructose 1,6-bisphosphate + H2O <=> D-Fructose 6-phosphate + Orthophosphate (R00762, EC 3.1.3.11). Catalysed by fructose-1,6-bisphosphatase I / sedoheptulose-1,7-bisphosphatase: KZJ38_25015; fructose-1,6-bisphosphatase I: KZJ38_06130.

[Further reactions]
CO2 => Formylmethanofuran. Formylmethanofuran + 2 Oxidized ferredoxin + H2O <=> Methanofuran + 2 Reduced ferredoxin + CO2 + 2 H+ (R03015, EC 1.2.7.12). Catalysed by formylmethanofuran dehydrogenase subunit A: KZJ38_24955; formylmethanofuran dehydrogenase subunit B: KZJ38_24960; formylmethanofuran dehydrogenase subunit C: KZJ38_24945.
Formylmethanofuran => 5-Formyl-5,6,7,8-tetrahydromethanopterin. Formylmethanofuran + 5,6,7,8-Tetrahydromethanopterin <=> Methanofuran + 5-Formyl-5,6,7,8-tetrahydromethanopterin (R03390, EC 2.3.1.101). Catalysed by formylmethanofuran--tetrahydromethanopterin N-formyltransferase: fhcD (KZJ38_24950).
5-Formyl-5,6,7,8-tetrahydromethanopterin <=> 5,10-Methenyltetrahydromethanopterin. 5,10-Methenyltetrahydromethanopterin + H2O <=> 5-Formyl-5,6,7,8-tetrahydromethanopterin + H+ (R03464, EC 3.5.4.27). Catalysed by methenyltetrahydromethanopterin cyclohydrolase: mch (KZJ38_25875).
Acetate <=> Acetyl phosphate. ATP + Acetate <=> ADP + Acetyl phosphate (R00315, EC 2.7.2.1). Catalysed by acetate kinase: KZJ38_31395.
Acetyl phosphate <=> Acetyl-CoA. Acetyl-CoA + Orthophosphate <=> CoA + Acetyl phosphate (R00230, EC 2.3.1.8). Catalysed by phosphate acetyltransferase: pta (KZJ38_11940), KZJ38_31390.
Acetate <=> Acetyl-CoA. ATP + Acetate + CoA <=> AMP + Diphosphate + Acetyl-CoA (R00235, EC 6.2.1.1). Catalysed by acetyl-CoA synthetase: KZJ38_02495, acs (KZJ38_08705), KZJ38_34430.
[5-(Aminomethyl)furan-3-yl]methyl phosphate => [5-(Aminomethyl)furan-3-yl]methyl diphosphate. [5-(Aminomethyl)furan-3-yl]methyl phosphate + ATP <=> [5-(Aminomethyl)furan-3-yl]methyl diphosphate + ADP (R11039, EC 2.7.4.31). Catalysed by 5-(aminomethyl)-3-furanmethanol phosphate kinase: KZJ38_24980.
(2R)-3-Sulfolactate => 3-Sulfopyruvate. (2R)-3-Sulfolactate + NAD+ <=> 3-Sulfopyruvate + NADH + H+ (R07136, EC 1.1.1.37). Catalysed by malate dehydrogenase: KZJ38_36260.
Methanol => Formaldehyde. Methanol + 2 Ferricytochrome cL <=> Formaldehyde + 2 Ferrocytochrome cL + 2 H+ (R01146, EC 1.1.2.10). Catalysed by lanthanide-dependent methanol dehydrogenase: KZJ38_25900.
L-Serine => 5,10-Methylenetetrahydromethanopterin. L-Serine + 5,6,7,8-Tetrahydromethanopterin <=> 5,10-Methylenetetrahydromethanopterin + Glycine + H2O (R09099, EC 2.1.2.1). Catalysed by glycine hydroxymethyltransferase: KZJ38_05120.
5,10-Methylenetetrahydromethanopterin => 5,10-Methenyltetrahydromethanopterin. 5,10-Methylenetetrahydromethanopterin + NADP+ <=> 5,10-Methenyltetrahydromethanopterin + NADPH (R08059, EC 1.5.1.-). Catalysed by methylene-tetrahydromethanopterin dehydrogenase: KZJ38_25885.
2-Phospho-D-glycerate <=> 3-Phospho-D-glycerate (R01518, EC 5.4.2.11). Catalysed by 2,3-bisphosphoglycerate-dependent phosphoglycerate mutase: gpmA (KZJ38_21380), KZJ38_26750; 2,3-bisphosphoglycerate-dependent phosphoglycerate mutase: KZJ38_04490.
Formate => CO2. Formate + NAD+ <=> H+ + CO2 + NADH (R00519, EC 1.17.1.9). Catalysed by formate dehydrogenase major subunit: fdhF (KZJ38_06365), fdnG (KZJ38_26520); formate dehydrogenase iron-sulfur subunit: KZJ38_06370, fdxH (KZJ38_26525); formate dehydrogenase subunit delta: KZJ38_06360; formate dehydrogenase subunit gamma: KZJ38_06375, KZJ38_26530.
Formylmethanofuran => Formate. Formylmethanofuran + H2O <=> Formate + Methanofuran (R08060, EC 1.2.7.12). Catalysed by formylmethanofuran dehydrogenase subunit A: KZJ38_24955; formylmethanofuran dehydrogenase subunit B: KZJ38_24960; formylmethanofuran dehydrogenase subunit C: KZJ38_24945.
Pyruvate => Phosphoenolpyruvate. ATP + Pyruvate + H2O <=> AMP + Phosphoenolpyruvate + Orthophosphate (R00199, EC 2.7.9.2). Catalysed by pyruvate, water dikinase: ppsA (KZJ38_13380).
Formaldehyde => Formate. Formaldehyde + NAD+ + H2O <=> Formate + NADH + H+ (R00604, EC 1.2.1.46). Catalysed by glutathione-independent formaldehyde dehydrogenase: KZJ38_11305.
S-(Hydroxymethyl)glutathione => S-Formylglutathione. S-(Hydroxymethyl)glutathione + NAD+ <=> S-Formylglutathione + NADH + H+ (R06983, EC 1.1.1.284). Catalysed by S-(hydroxymethyl)glutathione dehydrogenase / alcohol dehydrogenase: KZJ38_20105.
S-Formylglutathione => Formate. S-Formylglutathione + H2O <=> Formate + Glutathione (R00527, EC 3.1.2.12). Catalysed by S-formylglutathione hydrolase: fghA (KZJ38_20100).
5,6,7,8-Tetrahydromethanopterin + Formaldehyde => 5,10-Methylenetetrahydromethanopterin. 5,6,7,8-Tetrahydromethanopterin + Formaldehyde <=> 5,10-Methylenetetrahydromethanopterin + H2O (R08058, EC 4.2.1.147). Catalysed by 5,6,7,8-tetrahydromethanopterin hydro-lyase: fae (KZJ38_25855).
(R)-(Homo)2-citrate => cis-(Homo)2-aconitate. (R)-(Homo)2-citrate <=> cis-(Homo)2-aconitate + H2O (R10392, EC 4.2.1.114). Catalysed by methanogen homoaconitase small subunit: KZJ38_04415.
cis-(Homo)2-aconitate => (-)-threo-Iso(homo)2-citrate. cis-(Homo)2-aconitate + H2O <=> (-)-threo-Iso(homo)2-citrate (R10393, EC 4.2.1.114). Catalysed by methanogen homoaconitase small subunit: KZJ38_04415.
(R)-(Homo)3-citrate => cis-(Homo)3-aconitate. (R)-(Homo)3-citrate <=> cis-(Homo)3-aconitate + H2O (R10395, EC 4.2.1.114). Catalysed by methanogen homoaconitase small subunit: KZJ38_04415.
cis-(Homo)3-aconitate => (-)-threo-Iso(homo)3-citrate. cis-(Homo)3-aconitate + H2O <=> (-)-threo-Iso(homo)3-citrate (R10396, EC 4.2.1.114). Catalysed by methanogen homoaconitase small subunit: KZJ38_04415.

[Other genes on the map]
KZJ38_27650: hypothetical protein [K16256]
KZJ38_27655: VWA domain-containing protein [K16257]
KZJ38_27660: MxaK protein [K16258]
KZJ38_27665: MxaL protein [K16259]

Name of this pathway: Methane metabolism - Paraburkholderia edwinii
KEGG pathway pew00680
Class: Metabolism > Energy metabolism

[Modules complete in this genome]
Serine biosynthesis, glycerate-3P => serine (M00020)
